Coenzymes and prosthetic groups in Salinicoccus qingdaonensis CGMCC 1 8895
Subsystem of EMBL GEMs Salinicoccus qingdaonensis CGMCC 1 8895, a genome-scale metabolic model of Salinicoccus qingdaonensis CGMCC 1 8895. It holds 3 reactions and 2 genes.
The model file names no subsystems; reactions are grouped by the subsystem or pathway that their identifiers have in BiGG, VMH, KEGG or MetaCyc, so a group may be only a fragment of its pathway.

1. Uroporphyrinogen methyltransferase (UPP3MT_2), EC 2.1.1.107
   2 S-Adenosyl-L-methionine + Uroporphyrinogen III -> 2 S-Adenosyl-L-homocysteine + 2 H+ + Dihydrosirohydrochlorin  (cytosol)
   Genes: WP_092984032.1

2. Sirohydrochlorin dehydrogenase  NAD (SHCHD2_1), EC 1.3.1.76
   NAD+ + Dihydrosirohydrochlorin -> H+ + NADH + Sirohydrochlorin  (cytosol)

3. Sirohydrochlorin ferrochetalase (SHCHF_2), EC 4.99.1.4
   Fe2+ + Sirohydrochlorin -> 2 H+ + Siroheme  (cytosol)
   Genes: WP_092984030.1

Genes: WP_092984030.1, WP_092984032.1